A KEGG organism pathway
Organism: Anopheles coluzzii (Eukaryotes > Animals > Insects > Diptera)
Derived from the reference map by orthology, which does not show that the pathway is active here.

Reactions
(Glc)3 (GlcNAc)2 (Man)9 (PP-Dol)1 + Protein asparagine => Dolichyl diphosphate + (Glc)3 (GlcNAc)2 (Man)9 (Asn)1. Protein asparagine + G00008 <=> Dolichyl diphosphate + G00009 (R05976, EC 2.4.99.18). Catalysed by dolichyl-diphosphooligosaccharide---protein glycosyltransferase: Stt3A (120951233), Stt3B (120961683); dolichyl-diphosphooligosaccharide---protein glycosyltransferase subunit 1 (ribophorin I): 120959068; dolichyl-diphosphooligosaccharide---protein glycosyltransferase subunit 2 (ribophorin II): OstDelta (120952563); dolichyl-diphosphooligosaccharide---protein glycosyltransferase subunit DAD1/OST2: Dad1 (120957899); dolichyl-diphosphooligosaccharide---protein glycosyltransferase subunit DDOST/WBP1: Ost48 (120950539); dolichyl-diphosphooligosaccharide---protein glycosyltransferase subunit MAGT1/TUSC3: Ostgamma (120957036); oligosaccharyltransferase complex subunit OSTC: 120958642; transmembrane protein 258: kud (120961101).
(GlcNAc)2 (Man)9 (Asn)1 => (GlcNAc)2 (Man)8 (Asn)1. H2O + G00011 <=> D-Mannose + G10694 (R06722, EC 3.2.1.209). Catalysed by endoplasmic reticulum Man9GlcNAc2 1,2-alpha-mannosidase: alpha-Man-Ib (120961362).
(GlcNAc)2 (Man)8 (Asn)1 => (GlcNAc)2 (Man)5 (Asn)1. G10694 + 3 H2O <=> G00012 + 3 D-Mannose (R12479, EC 3.2.1.113). Catalysed by mannosyl-oligosaccharide alpha-1,2-mannosidase: alpha-Man-Ia (120949019).
(GlcNAc)2 (Man)5 (Asn)1 => (GlcNAc)3 (Man)5 (Asn)1. UDP-N-acetyl-D-glucosamine + G00012 <=> UDP + G00013 (R05983, EC 2.4.1.101). Catalysed by alpha-1,3-mannosyl-glycoprotein beta-1,2-N-acetylglucosaminyltransferase: 120950105.
(GlcNAc)3 (Man)5 (Asn)1 => (GlcNAc)3 (Man)3 (Asn)1. G00013 + 2 H2O <=> G00014 + 2 alpha-D-Mannose (R05984, EC 3.2.1.114). Catalysed by alpha-mannosidase II: alpha-Man-IIa (120949537).
(GlcNAc)3 (Man)3 (Asn)1 => (GlcNAc)4 (Man)3 (Asn)1. UDP-N-acetyl-D-glucosamine + G00014 <=> UDP + G00015 (R05985, EC 2.4.1.143). Catalysed by alpha-1,6-mannosyl-glycoprotein beta-1,2-N-acetylglucosaminyltransferase: Mgat2 (120951822).
(GlcNAc)4 (Man)3 (Asn)1 => Core fucose. GDP-L-fucose + G00015 <=> GDP + Core fucose (R05988, EC 2.4.1.68). Catalysed by glycoprotein 6-alpha-L-fucosyltransferase: FucT6 (120951465).
(GlcNAc)4 (Man)3 (Xyl)1 (Asn)1 => (GlcNAc)4 (LFuc)1 (Man)3 (Xyl)1 (Asn)1. GDP-L-fucose + G00179 <=> GDP + G13056 (R09318, EC 2.4.1.214). Catalysed by glycoprotein 3-alpha-L-fucosyltransferase: FucTA (120953373).
(GlcNAc)3 (Man)3 (Asn)1 => (GlcNAc)3 (LFuc)1 (Man)3 (Asn)1. GDP-L-fucose + G00014 <=> GDP + G10770 (R09319, EC 2.4.1.68). Catalysed by glycoprotein 6-alpha-L-fucosyltransferase: FucT6.
(Gal)1 (GlcNAc)3 (LFuc)1 (Man)3 (Asn)1 => (Gal)1 (GlcNAc)2 (LFuc)1 (Man)3 (Asn)1. G13057 + H2O <=> N-Acetyl-D-glucosamine + G13058 (R09323, EC 3.2.1.52). Catalysed by hexosaminidase: 120948653.
(Gal)1 (GlcNAc)2 (LFuc)1 (Man)3 (Asn)1 => (Gal)1 (GlcNAc)2 (LFuc)2 (Man)3 (Asn)1. GDP-L-fucose + G13058 <=> GDP + G13059 (R09324, EC 2.4.1.-). Catalysed by alpha-1,3-fucosyltransferase: 120960225.
(GlcNAc)3 (LFuc)1 (Man)3 (Asn)1 => (GlcNAc)3 (LFuc)2 (Man)3. GDP-L-fucose + G10770 <=> GDP + G05477 (R11318, EC 2.4.1.214). Catalysed by glycoprotein 3-alpha-L-fucosyltransferase: FucTA.
(GlcNAc)3 (LFuc)2 (Man)3 => (GlcNAc)2 (LFuc)2 (Man)3 (Asn)1. G05477 + H2O <=> G10920 + N-Acetyl-D-glucosamine (R11317, EC 3.2.1.52). Catalysed by beta-hexosaminidase Fdl: 120947909.
UDP-N-acetyl-D-glucosamine + N-Acetyl-D-glucosaminyldiphosphodolichol <=> UDP + N,N'-Chitobiosyldiphosphodolichol (R05970, EC 2.4.1.141). Catalysed by beta-1,4-N-acetylglucosaminyltransferase: Alg13 (120949996); beta-1,4-N-acetylglucosaminyltransferase: Alg14 (120949037).
GDP-D-mannose + N,N'-Chitobiosyldiphosphodolichol <=> GDP + G00003 (R05972, EC 2.4.1.142). Catalysed by beta-1,4-mannosyltransferase: Alg1 (120951414).
GDP-D-mannose + G00003 <=> GDP + G00004 (R05973, EC 2.4.1.132). Catalysed by alpha-1,3/alpha-1,6-mannosyltransferase: Alg2 (120949329).
UDP-N-acetyl-D-glucosamine + G00015 <=> UDP + G00020 (R05987, EC 2.4.1.145). Catalysed by alpha-1,3-mannosylglycoprotein beta-1,4-N-acetylglucosaminyltransferase A/B: Mgat4a (120949981).
G00005 + GDP-D-mannose <=> G10526 + GDP (R06127, EC 2.4.1.131). Catalysed by alpha-1,2-mannosyltransferase: Alg11 (120955918).
G10526 + GDP-D-mannose <=> G00006 + GDP (R06128, EC 2.4.1.131). Catalysed by alpha-1,2-mannosyltransferase: Alg11.
GDP-D-mannose + G00004 <=> GDP + G00005 (R06238, EC 2.4.1.257). Catalysed by alpha-1,3/alpha-1,6-mannosyltransferase: Alg2.
Dolichyl phosphate D-mannose + G00006 <=> Dolichyl phosphate + G10595 (R06258, EC 2.4.1.258). Catalysed by alpha-1,3-mannosyltransferase: Alg3 (120949007).
Dolichyl phosphate D-mannose + G10596 <=> Dolichyl phosphate + G10597 (R06260, EC 2.4.1.260). Catalysed by alpha-1,6-mannosyltransferase: Alg12 (120949342).
Dolichyl phosphate D-mannose + G10597 <=> Dolichyl phosphate + G00007 (R06261, EC 2.4.1.261). Catalysed by alpha-1,2-mannosyltransferase: Alg9 (120950057).

Interactions and regulation (reference wiring, genes placed by orthology)
alpha-Man-Ib is linked to alpha-Man-Ia (relation type not given).
alpha-Man-Ia is linked to 120950105 [MGAT1] (relation type not given).
120950105 [MGAT1] is linked to alpha-Man-IIa (relation type not given).
alpha-Man-IIa is linked to Mgat2 (relation type not given).
FucTA is linked to Hexo1/120948884 [HEXA_B]/120957380 [HEXA_B] (relation type not given).

Other genes on the map
Hexo1 (120948676): chitooligosaccharidolytic beta-N-acetylglucosaminidase isoform X1 [K12373; EC 3.2.1.52]
120948884: chitooligosaccharidolytic beta-N-acetylglucosaminidase [K12373; EC 3.2.1.52]
120957380: beta-hexosaminidase subunit beta-like [K12373; EC 3.2.1.52]
120957256: carbohydrate sulfotransferase 8-like [K09673; EC 2.8.2.-]

Compounds on the reference map, across all species
(GlcNAc)2 (Man)9 (Asn)1; (GlcNAc)2 (Man)5 (Asn)1; (GlcNAc)3 (Man)5 (Asn)1; (GlcNAc)3 (Man)3 (Asn)1; (GlcNAc)4 (Man)3 (Asn)1; Core fucose; (Gal)2 (GlcNAc)4 (LFuc)1 (Man)3 (Asn)1; (GlcNAc)4 (Man)3 (Xyl)1 (Asn)1; (GlcNAc)2 (Man)9 (Asn)1; (GlcNAc)3 (LFuc)2 (Man)3; (GlcNAc)2 (LFuc)1 (Man)3 (Xyl)1 (Asn)1; (GlcNAc)2 (Man)8 (Asn)1; (Gal)2 (GlcNAc)4 (LFuc)1 (Man)3 (Neu5Ac)2 (Asn)1; (GlcNAc)3 (LFuc)1 (Man)3 (Asn)1; (GlcNAc)2 (Man)10 (Asn)1; (GlcNAc)2 (LFuc)2 (Man)3 (Asn)1; (GalNAc)2 (GlcNAc)4 (LFuc)1 (Man)3 (Asn)1; (GlcNAc)2 (Man)13 (Asn)1; (GalNAc)2 (GlcNAc)4 (LFuc)1 (Man)3 (S)2 (Asn)1; (Gal)2 (GlcNAc)4 (LFuc)3 (Man)3 (Xyl)1 (Asn)1; (GlcNAc)2 (Man)15 (Asn)1; (GlcNAc)2 (Man)15 (Asn)1; (GlcNAc)2 (Man)19 (Asn)1; (GlcNAc)2 (Man)23 (Asn)1; (GlcNAc)2 (Man)24 (P)1 (Asn)1; (GlcNAc)2 (Man)31 (P)1 (Asn)1; (Gal)2 (GlcNAc)4 (LFuc)1 (Man)3 (Xyl)1 (Asn)1; (GlcNAc)4 (LFuc)1 (Man)3 (Xyl)1 (Asn)1; (Gal)1 (GlcNAc)3 (LFuc)1 (Man)3 (Asn)1; (Gal)1 (GlcNAc)2 (LFuc)1 (Man)3 (Asn)1; (Gal)1 (GlcNAc)2 (LFuc)2 (Man)3 (Asn)1

The pathway described above: Various types of N-glycan biosynthesis - Anopheles coluzzii
KEGG pathway acoz00513
Class: Metabolism > Glycan biosynthesis and metabolism

Modules complete in this genome
N-glycosylation by oligosaccharyltransferase (M00072)

Related pathways
N-Glycan biosynthesis
